Pathway: Lysine degradation - Rhodobacterales bacterium HKCCA1288
KEGG pathway rbx00310
Organism: Rhodobacterales bacterium HKCCA1288 (Prokaryotes > Bacteria > Alphaproteobacteria > unclassified Rhodobacterales)
The steps and any description are KEGG's general ones. This genome's genes are matched to them by orthology.
Class: Metabolism > Amino acid metabolism

Reactions:
  5-Oxopentanoate <=> Glutarate. 5-Oxopentanoate + NAD+ + H2O <=> Glutarate + NADH + H+ (R02401, EC 1.2.1.20). Catalysed by succinate-semialdehyde dehydrogenase / glutarate-semialdehyde dehydrogenase: I3V23_07265.
  Glutarate => Glutaryl-CoA. Glutarate + Succinyl-CoA <=> Glutaryl-CoA + Succinate (R13035, EC 2.8.3.-). Catalysed by glutaryl-CoA transferase: I3V23_08180.
  Glutaryl-CoA => Crotonoyl-CoA. Glutaryl-CoA + Electron-transferring flavoprotein <=> Crotonoyl-CoA + Reduced electron-transferring flavoprotein + CO2 (R02488, EC 1.3.8.6). Catalysed by glutaryl-CoA dehydrogenase: I3V23_12960.
  Acetoacetyl-CoA => Acetyl-CoA. 2 Acetyl-CoA <=> CoA + Acetoacetyl-CoA (R00238, EC 2.3.1.9). Catalysed by acetyl-CoA C-acetyltransferase: I3V23_08435.
  L-Pipecolate => (S)-2,3,4,5-Tetrahydropyridine-2-carboxylate. (S)-2,3,4,5-Tetrahydropyridine-2-carboxylate <=> L-Pipecolate (R08414). Catalysed by L-pipecolate oxidase: I3V23_12955.
  [Dihydrolipoyllysine-residue succinyltransferase] S-glutaryldihydrolipoyllysine => Glutaryl-CoA. Glutaryl-CoA + Enzyme N6-(dihydrolipoyl)lysine <=> CoA + [Dihydrolipoyllysine-residue succinyltransferase] S-glutaryldihydrolipoyllysine (R02571, EC 2.3.1.61). Catalysed by 2-oxoglutarate dehydrogenase E2 component (dihydrolipoamide succinyltransferase): odhB (I3V23_06820).
  Enzyme N6-(dihydrolipoyl)lysine => Enzyme N6-(lipoyl)lysine. Enzyme N6-(dihydrolipoyl)lysine + NAD+ <=> Enzyme N6-(lipoyl)lysine + NADH + H+ (R07618, EC 1.8.1.4). Catalysed by dihydrolipoyl dehydrogenase: lpdA (I3V23_01240), lpdA (I3V23_11040).
  L-Lysine => N6-(L-1,3-Dicarboxypropyl)-L-lysine. N6-(L-1,3-Dicarboxypropyl)-L-lysine + NAD+ + H2O <=> L-Lysine + 2-Oxoglutarate + NADH + H+ (R00715, EC 1.5.1.7). Catalysed by saccharopine dehydrogenase (NAD+, L-lysine forming): I3V23_07855.
  D-Lysine <=> 6-Amino-2-oxohexanoate. D-Lysine + 2-Oxo acid <=> 6-Amino-2-oxohexanoate + D-Amino acid (R02851, EC 2.6.1.21). Catalysed by D-alanine transaminase: I3V23_08535.
  4-Trimethylammoniobutanal => 4-Trimethylammoniobutanoate. 4-Trimethylammoniobutanal + NAD+ + H2O <=> 4-Trimethylammoniobutanoate + NADH + H+ (R03283, EC 1.2.1.3). Catalysed by aldehyde dehydrogenase (NAD+): I3V23_06945.
  4-Trimethylammoniobutanoate => Carnitine. 4-Trimethylammoniobutanoate + 2-Oxoglutarate + Oxygen <=> Carnitine + Succinate + CO2 (R02397, EC 1.14.11.1). Catalysed by gamma-butyrobetaine dioxygenase: I3V23_12110.
